Butanoate metabolism in Caballeronia zhejiangensis OP 1
Subsystem of EMBL GEMs Caballeronia zhejiangensis OP 1, a genome-scale metabolic model of Caballeronia zhejiangensis OP 1. It holds 4 reactions and 4 genes.
The model file names no subsystems; reactions are grouped by the subsystem or pathway that their identifiers have in BiGG, VMH, KEGG or MetaCyc, so a group may be only a fragment of its pathway.

1. R R  butanediol dehydrogenase (BTDD_RR), EC 1.1.1.4
   NAD+ + R R 2 3 Butanediol <=> H+ + NADH + R Acetoin  (cytosol)
   Genes: LDZ23_RS25895 [WP_008347782_1]

2. Acetoin dehydrogenase (ACTD), EC 1.1.1.303
   NAD+ + R Acetoin => H+ + NADH + Diacetyl  (cytosol)
   Genes: WP_034474387.1

3. Acetoin dehydrogenase (ACTDa)
   NADP+ + R Acetoin => H+ + NADPH + Diacetyl  (cytosol)
   Genes: WP_034474387.1

4. HCO3 equilibration reaction (HCO3E), EC 4.2.1.1
   CO2 + H2O <=> H+ + Bicarbonate  (cytosol)
   Genes: can [WP_008351926_1] or LDZ23_RS27740 [WP_034470037_1] (can also be spontaneous)